Thiamine diphosphate biosynthesis in Arcticibacterium luteifluviistationis

Class: Cofactor biosynthesis. Proteins placed by automatic annotation (unreviewed entries).

Sub-pathway: thiamine diphosphate from thiamine phosphate
Step 1 of 1: thiamine-phosphate kinase (EC 2.7.4.16). Genes: thiL (DJ013_05260, A0A2Z4G9K1)
  thiamine phosphate + ATP = thiamine diphosphate + ADP [RHEA:15913]
